One subsystem of Flavobacterium_frigidarium_A8_bc54_testmultiplegenomes (TheMEMOLab/SalmonMicrobialGenomeAtlas_SMGA), a genome-scale metabolic model of Flavobacterium frigidarium: 10 reactions and 13 genes.

1. 3,4-Dihydroxy-2-butanone-4-phosphate synthase, EC 4.1.99.12
   D-ribulose 5-phosphate(2-) => 3,4-dihydroxy-2-butanone 4-phosphate + Formate + H+  (cytosol)
   Genes: Flavobacterium_frigidarium_A8_bc54__testmultiplegenomes.RAST.CDS.3072 or Flavobacterium_frigidarium_A8_bc54__testmultiplegenomes.RAST.CDS.2432

2. riboflavin synthase, EC 2.5.1.78, 2.5.1.9
   4-(1-D-Ribitylamino)-5-aminouracil + 3,4-dihydroxy-2-butanone 4-phosphate => 6,7-Dimethyl-8-(1-D-ribityl)lumazine + 2 H2O + phosphate  (cytosol)
   Genes: Flavobacterium_frigidarium_A8_bc54__testmultiplegenomes.RAST.CDS.1906

3. riboflavin synthase, EC 2.5.1.9
   2 6,7-Dimethyl-8-(1-D-ribityl)lumazine => 4-(1-D-Ribitylamino)-5-aminouracil + Riboflavin  (cytosol)
   Genes: Flavobacterium_frigidarium_A8_bc54__testmultiplegenomes.RAST.CDS.627 or Flavobacterium_frigidarium_A8_bc54__testmultiplegenomes.RAST.CDS.628

4. Riboflavin Kinase, EC 2.7.1.26
   ATP + Riboflavin => ADP + FMN + H+  (cytosol)
   Genes: Flavobacterium_frigidarium_A8_bc54__testmultiplegenomes.RAST.CDS.1155

5. FMN Adenylyltransferase, EC 2.7.7.2
   ATP + FMN + H+ => FAD + Diphosphate  (cytosol)
   Genes: Flavobacterium_frigidarium_A8_bc54__testmultiplegenomes.RAST.CDS.1155

6. GTP cyclohydrolase II
   GTP + 3 H2O => 2,5-Diamino-6-hydroxy-4-(5-phosphoribosylamino)-pyrimidine + Formate + 2 H+ + Diphosphate  (cytosol)
   Genes: Flavobacterium_frigidarium_A8_bc54__testmultiplegenomes.RAST.CDS.2432

7. diaminohydroxyphosphoribosylaminopyrimidine deaminase
   2,5-Diamino-6-hydroxy-4-(5-phosphoribosylamino)-pyrimidine + H2O + H+ => 5-Amino-6-(5-phosphoribosylamino)uracil + Ammonium  (cytosol)
   Genes: Flavobacterium_frigidarium_A8_bc54__testmultiplegenomes.RAST.CDS.4532

8. 5-amino-6-(5-phosphoribosylamino)uracil reductase, EC 1.1.1.193
   5-Amino-6-(5-phosphoribosylamino)uracil + H+ + NADPH => 5-Amino-6-(5-phosphoribitylamino)uracil + NADP+  (cytosol)
   Genes: Flavobacterium_frigidarium_A8_bc54__testmultiplegenomes.RAST.CDS.4532

9. GTP diphosphokinase, EC 2.7.6.5
   ATP + GTP => AMP + Guanosine 3-diphosphate 5-triphosphate + H+  (cytosol)
   Genes: Flavobacterium_frigidarium_A8_bc54__testmultiplegenomes.RAST.CDS.4472 or Flavobacterium_frigidarium_A8_bc54__testmultiplegenomes.RAST.CDS.4471

10. 5-Nucleotidase (dTMP), EC 3.1.3.35, 3.1.3.5, 3.1.3.89
   H2O + NMN => phosphate + N-Ribosylnicotinamide  (cytosol)
   Genes: (Flavobacterium_frigidarium_A8_bc54__testmultiplegenomes.RAST.CDS.3862 or Flavobacterium_frigidarium_A8_bc54__testmultiplegenomes.RAST.CDS.3863 or Flavobacterium_frigidarium_A8_bc54__testmultiplegenomes.RAST.CDS.3864) or Flavobacterium_frigidarium_A8_bc54__testmultiplegenomes.RAST.CDS.1490

Subsystem: Vitamin B2 metabolism